Hopanoid biosynthesis in Streptomyces violaceusniger Tu 4113

Class: Secondary metabolite biosynthesis. Proteins placed by automatic annotation (unreviewed entries).

Other members. Genes: Strvi_5132 (G2P3W2), Strvi_2867 (G2P4F9)
